# Aminobenzoate degradation - Alicyclobacillus sp. SO9
KEGG pathway alic00627
Organism: Alicyclobacillus sp. SO9 (Prokaryotes > Bacteria > Bacilli > Alicyclobacillus)
Projected from a reference pathway through KEGG orthologs, so not all of it need apply to this organism.
Only part of this genome's gene assignments is listed here.
Class: Metabolism > Xenobiotics biodegradation and metabolism

## Reactions
* Benzamide => Benzoate. Benzamide + H2O <=> Benzoate + Ammonia (R05590, EC 3.5.1.4). Catalysed by amidase: GI364_06925.
* 3-Hydroxy-5-oxohexanoate => 3-Hydroxy-5-oxohexanoyl-CoA. 3-Hydroxy-5-oxohexanoate + Acetyl-CoA <=> 3-Hydroxy-5-oxohexanoyl-CoA + Acetate (R07832, EC 2.8.3.8). Catalysed by acetate CoA/acetoacetate CoA-transferase alpha subunit: GI364_04590.
